Entner-Doudoroff pathway in Actinomadura bangladeshensis

Class: Carbohydrate metabolism. Proteins placed by automatic annotation (unreviewed entries).

Member: phosphogluconate dehydratase (EC 4.2.1.12). Genes: edd (E1284_33605, A0A4R4NCH6)
  6-phospho-D-gluconate = 2-dehydro-3-deoxy-6-phospho-D-gluconate + H2O [RHEA:17277]
